Organism: Oryza brachyantha
Source: MapMan bin assignment (PLAZA 5.0)

Genes assigned to this bin (1):
- LOC102715468 (transcription termination/antitermination protein NusG)

MapMan bin: RNA biosynthesis > organelle machinery > RNA polymerase activities > plastid-encoded RNA polymerase (PEP) complex > regulatory co-factor components > component TAC13
Identifier: 15.6.1.2.3.4
Parent bin: RNA biosynthesis > organelle machinery > RNA polymerase activities > plastid-encoded RNA polymerase (PEP) complex > regulatory co-factor components
